Organism: Thiothrix subterranea Ku-5, genome GCF_016772315.1 (Gammaproteobacteria); 8 of 12 orthologous groups of one pathway present.

- AtpA, FoF1-type ATP synthase, alpha subunit (COG0056; EC 7.1.2.2): HMY34_RS13630 (WP_202716017.1, 513 aa)
- AtpD, FoF1-type ATP synthase, beta subunit (COG0055; EC 7.1.2.2): HMY34_RS13640 (WP_202716019.1, 458 aa)
- AtpG, FoF1-type ATP synthase, gamma subunit (COG0224; EC 7.1.2.2): HMY34_RS13635 (WP_202716018.1, 285 aa)
- AtpH, FoF1-type ATP synthase, delta subunit (COG0712; EC 7.1.2.2): HMY34_RS13625 (WP_202716016.1, 178 aa)
- AtpC, FoF1-type ATP synthase, epsilon subunit (COG0355; EC 7.1.2.2): HMY34_RS13645 (WP_202716020.1, 142 aa), HMY34_RS13660 (WP_202716022.1, 142 aa), HMY34_RS13685 (WP_202716026.1, 142 aa)
- AtpB, FoF1-type ATP synthase, membrane subunit a (COG0356; EC 7.1.2.2): HMY34_RS13610 (WP_202716013.1, 284 aa)
- AtpF, FoF1-type ATP synthase, membrane subunit b or b' (COG0711; EC 7.1.2.2): HMY34_RS13620 (WP_202716015.1, 156 aa)
- AtpE, FoF1-type ATP synthase, membrane subunit c/Archaeal/vacuolar-type H+-ATPase, subunit K (COG0636; EC 7.1.2.2): HMY34_RS13615 (WP_202716014.1, 95 aa)
Not found in this genome: AtpI (COG3312), AtpZ (COG5336), Atp1 (COG5756), AtpR (COG5757)

Pathway or system: FoF1-type ATP synthase.
